Phospholipid biosynthesis in Sulfuriflexus mobilis aks1

Genome GCF_003967195.1 (Gammaproteobacteria); 7 of 8 orthologous groups present.

- PlsC, 1-acyl-sn-glycerol-3-phosphate acyltransferase (COG0204; EC 2.3.1.51): EL386_RS00025 (WP_126452044.1, 237 aa), EL386_RS03785 (WP_232020241.1, 234 aa), EL386_RS07820 (WP_197722036.1, 946 aa)
- CdsA, CDP-diglyceride synthetase (COG0575; EC 2.7.7.41): EL386_RS09280 (WP_172597685.1, 275 aa)
- Cls, Phosphatidylserine/phosphatidylglycerophosphate/cardiolipin synthase (COG1502; EC 2.7.8.8): EL386_RS15015 (WP_126457028.1, 383 aa)
- Psd, Phosphatidylserine decarboxylase (COG0688; EC 4.1.1.65): EL386_RS04850 (WP_126453973.1, 209 aa), EL386_RS06000 (WP_126454396.1, 460 aa), EL386_RS10795 (WP_126456110.1, 283 aa)
- PgsA, Phosphatidylglycerophosphate synthase (COG0558; EC 2.7.8.5): EL386_RS03900 (WP_126453622.1, 191 aa), EL386_RS08025 (WP_126455106.1, 192 aa)
- PgpA, Phosphatidylglycerophosphatase A (COG1267; EC 3.1.3.27): EL386_RS10910 (WP_126456152.1, 162 aa)
- PgpB, Membrane-associated phospholipid phosphatase (COG0671; EC 3.1.3.27): EL386_RS03990 (WP_126453654.1, 241 aa)
Not found in this genome: PlsB (COG2937)
